Tetrahydrofolate biosynthesis in Chryseobacterium takakiae

Class: Cofactor biosynthesis. Proteins placed by automatic annotation (unreviewed entries).

Sub-pathway: 2-amino-4-hydroxy-6-hydroxymethyl-7,8-dihydropteridine diphosphate from 7,8-dihydroneopterin triphosphate
Step 3 of 4: dihydroneopterin aldolase (EC 4.1.2.25). Genes: SAMN05444408_102352 (A0A1M4UYK9)
  7,8-dihydroneopterin = 6-hydroxymethyl-7,8-dihydropterin + glycolaldehyde [RHEA:10540]

Sub-pathway: 7,8-dihydrofolate from 2-amino-4-hydroxy-6-hydroxymethyl-7,8-dihydropteridine diphosphate and 4-aminobenzoate
Step 1 of 2: dihydropteroate synthase (EC 2.5.1.15). Genes: SAMN05444408_11461 (A0A1M5APC0)
  (7,8-dihydropterin-6-yl)methyl diphosphate + 4-aminobenzoate = 7,8-dihydropteroate + diphosphate [RHEA:19949]

Sub-pathway: 5,6,7,8-tetrahydrofolate from 7,8-dihydrofolate
Step 1 of 1: dihydrofolate reductase (EC 1.5.1.3). Genes: SAMN05444408_11135 (A0A1M4ZVE4)
  (6S)-5,6,7,8-tetrahydrofolate + NADP(+) = 7,8-dihydrofolate + NADPH + H(+) [RHEA:15009]

Not placed at a step:
Other members. Genes: SAMN05444408_111137 (A0A1M5A2J4)
